Degradation of flavonoids - Cellulomonas xiejunii
KEGG pathway cxie00946
Organism: Cellulomonas xiejunii (Prokaryotes > Bacteria > Actinomycetota > Cellulomonas)
The steps and any description are KEGG's general ones. This genome's genes are matched to them by orthology.
Class: Metabolism > Biosynthesis of other secondary metabolites

Flavonoids are polyphenolic compounds with the C6-C3-C6 skeleton structure. Natural flavonoids, including their O-glycoside and C-glycoside forms, are synthesized as plant secondary metabolites and thus ubiquitously found in foods of plant origin. Because of the potential health benefits of dietary flavonoids, there has been much interest in characterizing the involvement of gut microbiome and identifying key metabolites and their interactions. For example, equol metabolized from soy products is known to have estrogenic activity.

Reactions:
* Daidzin => Daidzein. Daidzin + H2O <=> Daidzein + beta-D-Glucose (R13051, EC 3.2.1.21). Catalysed by beta-glucosidase: NP048_15545; beta-glucosidase: NP048_00935, NP048_05550.
* Genistin => Genistein. Genistin + H2O <=> Genistein + beta-D-Glucose (R13052, EC 3.2.1.21). Catalysed by beta-glucosidase: NP048_15545; beta-glucosidase: NP048_00935, NP048_05550.
* Isoquercitrin => Quercetin. Isoquercitrin + H2O <=> Quercetin + beta-D-Glucose (R13065, EC 3.2.1.21). Catalysed by beta-glucosidase: NP048_15545; beta-glucosidase: NP048_00935, NP048_05550.
* Naringenin 7-O-beta-D-glucoside => Naringenin. Naringenin 7-O-beta-D-glucoside + H2O <=> Naringenin + beta-D-Glucose (R13081, EC 3.2.1.21). Catalysed by beta-glucosidase: NP048_15545; beta-glucosidase: NP048_00935, NP048_05550.

Compounds on the reference map, across all species:
Oxaloacetate; Quercetin; Naringenin; 4-Hydroxyphenylacetate; Phloretin; Dihydrokaempferol; 3,4-Dihydroxyphenylacetate; Apigenin; Luteolin; Taxifolin; Phloretate; Phloroglucinol; Isoquercitrin; Rutin; Eriodictyol; Kaempferol; Genistein; Naringenin 7-O-beta-D-glucoside; Genistin; Naringin; Daidzein; Daidzin; 3,4-Dihydroxyphenylpropanoate; Puerarin; 4-Hydroxycinnamoylmethane; Equol; Dihydrogenistein; Alphitonin; Maesopsin; (R)-Dihydrodaidzein; (S)-Dihydrodaidzein; (3S,4R)-Tetrahydrodaidzein; O-Desmethylangolensin; 6'-Hydroxy-O-desmethylangolensin; 3-Hydroxyphloretin; 5,7,8-Trihydroxy-2-(4-hydroxyphenyl)-2,3-dihydro-4H-chromen-4-one; (2E,4E)-2,4-Dihydroxy-4-[6-(4-hydroxyphenyl)-2,4-dioxodihydro-2H-pyran-3(4H)-ylidene]but-2-enoate; 5-(4-Hydroxyphenyl)-3-oxovalero-delta-lactone; 5-Hydroxy-5-(4-hydroxyphenyl)-3-oxopentanoate; 4-Hydroxy-4-(4-hydroxyphenyl)-butan-2-one

Related pathways:
* Citrate cycle (TCA cycle)
